One subsystem of Kluyveromyces_lactis (Yeast-Species-GEMs, models), a genome-scale metabolic model of Kluyveromyces lactis: 10 reactions and 11 genes.

- D-ribulose 5-phosphate → 2-hydroxy-3-oxobutyl phosphate + formate + H+ in the cytoplasm. 3,4-dihydroxy-2-butanone-4-phosphate synthase (EC 4.1.99.12), encoded by RIB3 [Q6CW14_KLULA].
- 2-hydroxy-3-oxobutyl phosphate + 5-amino-6-(D-ribitylamino)uracil → 6,7-dimethyl-8-(1-D-ribityl)lumazine + 2 H2O + phosphate in the cytoplasm. riboflavin synthase (EC 2.5.1.78), encoded by RIB4 [Q6CPV3_KLULA].
- 2 6,7-dimethyl-8-(1-D-ribityl)lumazine → 5-amino-6-(D-ribitylamino)uracil + riboflavin in the cytoplasm. riboflavin synthase (EC 2.5.1.9), encoded by RIB5 [Q6CQM9_KLULA].
- FMN + H2O → phosphate + riboflavin in the extracellular. acid phosphatase (secreted) (EC 3.1.3.2), encoded by PHO5 [YBR093C] or PHO11 [YAR071W] or PHO3 [YBR092C] or PHO12 [YHR215W].
- ATP + FMN + H+ → diphosphate + FAD in the cytoplasm. FMN adenylyltransferase (EC 2.7.7.2), encoded by FAD1 [Q6CND7_KLULA].
- GTP + 3 H2O → 2,5-diamino-4-hydroxy-6-(5-phosphoribosylamino)pyrimidine + diphosphate + formate + 2 H+ in the cytoplasm. GTP cyclohydrolase II (EC 3.5.4.25), encoded by RIB1 [Q6CVF8_KLULA].
- 2,5-diamino-4-hydroxy-6-(5-phosphoribosylamino)pyrimidine + H+ + NADPH → 2,5-diamino-6-(5-phosphono)ribitylamino-4(3H)-pyrimidinone + NADP(+) in the cytoplasm. 2,5-diamino-6-ribosylamino-4(3H)-pyrimidinone 5'-phosphate reductase (NADPH) (EC 1.1.1.302), encoded by RIB7 [RIB7_KLULA].
- 2,5-diamino-6-(5-phosphono)ribitylamino-4(3H)-pyrimidinone + H+ + H2O → 5-amino-6-(5-phosphoribitylamino)uracil + ammonium in the cytoplasm. 2,5-diamino-6-ribitylamino-4(3H)-pyrimidinone 5'-phosphate deaminase (EC 3.5.4.26, 5.4.99.28), encoded by RIB2 [Q6CIQ6_KLULA].
- 2 H2O + TDP → H+ + 2 phosphate + thiamine in the extracellular. thiamin diphosphatase (EC 3.1.3.2), encoded by PHO3 [YBR092C].
- H2O + TMP → phosphate + thiamine in the extracellular. thiamin phosphatase (EC 3.1.3.2), encoded by PHO3 [YBR092C].

Subsystem: Riboflavin metabolism